2592067.3 (emmamglass/ProbioticsAndWomensHealth): Transport
Organism: Tsukamurella asaccharolytica
40 reactions.
The model file names no subsystems; reactions are grouped by the subsystem or pathway that their identifiers have in BiGG, VMH, KEGG or MetaCyc, so a group may be only a fragment of its pathway.

reaction | equation | compartment | EC | gene rule | PMID
rxn09019_c: nitrite Reductase (Menaquinole-8, periplasm) | H+ [extracellular] + Nitrite [extracellular] + 3 Menaquinol 8 [extracellular] => 3 Menaquinone 8 [cytosol] + 2 H2O [cytosol] + NH3 [cytosol] | several | - | - | -
rxn30533_c: Tetrathionate Reductase | Tetrathionate [extracellular] + Menaquinol 8 [extracellular] <=> 2 H2S2O3 [cytosol] + Menaquinone 8 [cytosol] | several | - | - | -
rxn34088_c: JM_Cre_733 | Oxaloacetate [extracellular] + Citrate [extracellular] + H+ [extracellular] <=> Oxaloacetate [cytosol] + H+ [cytosol] + Citrate [cytosol] | several | - | - | -
rxn05224_c: Riboflavin permease | Riboflavin [extracellular] <=> Riboflavin [cytosol] | several | - | - | -
rxn29082_c: TRANS-RXN-227.cm | Citrulline [extracellular] <=> Citrulline [cytosol] | several | - | - | -
rxn08069_c: adenosine transport via diffusion (extracellular to periplasm) | Adenosine [extracellular] <=> Adenosine [cytosol] | several | - | - | -
rxn05308_c: Pantothenate Reversible Transport Via Proton Symport | PAN [extracellular] + H+ [extracellular] <=> H+ [cytosol] + PAN [cytosol] | several | - | - | -
rxn10997_c: Trans-Rxnavi-26458.Ce.Brachyexp.Cytidine_Cytidine | Cytidine [extracellular] <=> Cytidine [cytosol] | several | - | - | -
rxn05245_c: Trans-Rxnbwi-115362.Ce.Maizeexp.Val_Val | L-Valine [extracellular] <=> L-Valine [cytosol] | several | - | - | -
rxn40745_c: Cotransport of L-phenylalanine and H+ | 2 L-Phenylalanine [extracellular] + 2 H+ [extracellular] <=> 2 L-Phenylalanine [cytosol] + 2 H+ [cytosol] | several | - | - | -
rxn08233_c: Chloride/Proton Antiport | 2 Cl- [extracellular] + H+ [extracellular] <=> H+ [cytosol] + 2 Cl- [cytosol] | several | - | - | -
rxn05625_c: Nitrite Transport In Via Proton Symport, Reversible | Nitrite [extracellular] + H+ [extracellular] <=> H+ [cytosol] + Nitrite [cytosol] | several | - | - | -
rxn46214_c: Cotransport of L-leucine and H+ | 2 L-Leucine [extracellular] + 2 H+ [extracellular] <=> 2 H+ [cytosol] + 2 L-Leucine [cytosol] | several | - | - | -
rxn09300_c: Thiamine transport via diffusion (extracellular to periplasm) | Thiamin [extracellular] <=> Thiamin [cytosol] | several | - | - | -
rxn31585_c: Light_rxn_2 | 3 ADP [cytosol] + 3 Phosphate [extracellular] + 14 H+ [extracellular] <=> 3 H2O [cytosol] + 3 ATP [cytosol] + 11 H+ [cytosol] | several | - | - | -
rxn32502_c: - | L-Proline [extracellular] + L-Glutamate [extracellular] <=> L-Glutamate [cytosol] + L-Proline [cytosol] | several | - | - | -
rxn08537_c: D-fructose transport via diffusion (extracellular to periplasm) | D-Fructose [extracellular] <=> D-Fructose [cytosol] | several | - | - | -
rxn05222_c: tryptophan uptake | L-Tryptophan [extracellular] <=> L-Tryptophan [cytosol] | several | - | - | -
rxn31584_c: Light_rxn_1 | 2 NADPH [cytosol] + O2 [cytosol] + 14 H+ [cytosol] => 2 H2O [extracellular] + 2 NADP [cytosol] + 12 H+ [extracellular] | several | - | - | -
rxn30509_c: Oxaloacetate Decarboxylase (na pump) | Oxaloacetate [extracellular] + H+ [extracellular] + 2 Na+ [extracellular] <=> CO2 [cytosol] + Pyruvate [cytosol] + 2 Na+ [cytosol] | several | - | - | -
rxn47471_c: Cotransport of L-methionine and H+ | 2 L-Methionine [extracellular] + 2 H+ [extracellular] <=> 2 L-Methionine [cytosol] + 2 H+ [cytosol] | several | - | - | -
rxn29122_c: TRANS-RXN0-240.cp | BIOT [extracellular] <=> BIOT [cytosol] | several | - | - | -
COG3601_c: Pyridoxine active transporter | H2O [cytosol] + ATP [cytosol] + Pyridoxol [extracellular] => ADP [cytosol] + Phosphate [cytosol] + H+ [cytosol] + Pyridoxol [cytosol] | several | - | - | -
rxn05549_c: Monosaccharide-Transporting Atpase | Thyminose [extracellular] + H2O [extracellular] + ATP [cytosol] => ADP [cytosol] + Phosphate [cytosol] + H+ [cytosol] + Thyminose [cytosol] | several | 3.6.3.17 | - | -
rxn13681_c: Trans-Rxnbwi-115525.Ce.Maizeexp.Co+2_Co+2 | Co2+ [extracellular] + H+ [extracellular] <=> H+ [cytosol] + Co2+ [cytosol] | several | - | - | -
rxn08947_c: manganese transport in via permease (no H+) | Mn2+ [extracellular] <=> Mn2+ [cytosol] | several | - | - | -
rxn08186_c: calcium (Ca+2) transport via diffusion (extracellular to periplasm) | Ca2+ [extracellular] <=> Ca2+ [cytosol] | several | - | - | -
rxn05616_c: magnesium transport in/out via permease (no H+) | Mg [extracellular] <=> Mg [cytosol] | several | 1.A.35.-.- | - | -
rxn05220_c: Trans-Rxnbwi-115362.Ce.Maizeexp.Asn_Asn | L-Asparagine [extracellular] <=> L-Asparagine [cytosol] | several | - | - | -
rxn44825_c: Cotransport of L-histidine and H+ | 2 H+ [extracellular] + 2 L-Histidine [extracellular] <=> 2 H+ [cytosol] + 2 L-Histidine [cytosol] | several | - | - | -
rxn42988_c: Cotransport of L-serine and H+ | 2 L-Serine [extracellular] + 2 H+ [extracellular] <=> 2 L-Serine [cytosol] + 2 H+ [cytosol] | several | - | - | -
rxn05300_c: Trans-Rxnbwi-115637.Ce.Maizeexp.Thr_Thr | H+ [extracellular] + L-Threonine [extracellular] <=> H+ [cytosol] + L-Threonine [cytosol] | several | - | - | -
rxn47859_c: Cotransport of L-alanine and H+ | 2 L-Alanine [extracellular] + 2 H+ [extracellular] <=> 2 L-Alanine [cytosol] + 2 H+ [cytosol] | several | - | - | -
rxn05305_c: L-Lysine Transport Out Via Proton Antiport Reversible | L-Lysine [extracellular] + H+ [extracellular] <=> L-Lysine [cytosol] + H+ [cytosol] | several | - | - | -
rxn47074_c: Cotransport of L-cysteine and H+ | 2 H+ [extracellular] + 2 L-Cysteine [extracellular] <=> 2 H+ [cytosol] + 2 L-Cysteine [cytosol] | several | - | - | -
rxn09339_c: L-tyrosine transport via diffusion (extracellular to periplasm) | L-Tyrosine [extracellular] <=> L-Tyrosine [cytosol] | several | - | - | -
rxn05244_c: Trans-Rxnbwi-115637.Ce.Maizeexp.Ile_Ile | H+ [extracellular] + L-Isoleucine [extracellular] <=> H+ [cytosol] + L-Isoleucine [cytosol] | several | - | - | -
rxn27379_c: sodium independent glutamine/arginine exchange | L-Arginine [extracellular] + L-Glutamine [extracellular] <=> L-Arginine [cytosol] + L-Glutamine [cytosol] | several | - | - | -
rxn42058_c: Cotransport of L-glycine and H+ | 2 Glycine [extracellular] + 2 H+ [extracellular] <=> 2 Glycine [cytosol] + 2 H+ [cytosol] | several | - | - | -
rxn10155_c: L-asparate transport via proton symport (3 H) | L-Aspartate [extracellular] + 3 H+ [extracellular] <=> L-Aspartate [cytosol] + 3 H+ [cytosol] | several | - | - | -